MapMan bin: transport > misc;signalling > unspecified;RNA > regulation of transcription
Species: Chlamydomonas reinhardtii
Database: MapMan bin assignment (MapMan 3, JGI v5.5)
Parent bin: transport > misc;signalling > unspecified;RNA
Child terms with annotated genes: transport > misc;signalling > unspecified;RNA > regulation of transcription > putative transcription regulator (1)

transport > misc;signalling > unspecified;RNA > regulation of transcription > putative transcription regulator (1):
- CHLRE_10g453400v5 (uncharacterized protein)
